Lipoprotein biosynthesis (N-acyl transfer) in Neptunomonas antarctica

Class: Protein modification. Proteins placed by automatic annotation (unreviewed entries).

Member: apolipoprotein N-acyltransferase (EC 2.3.1.269). Genes: lnt (SAMN05421760_101750, A0A1N7J8E4)
  N-terminal S-1,2-diacyl-sn-glyceryl-L-cysteinyl-[lipoprotein] + a glycerophospholipid = N-acyl-S-1,2-diacyl-sn-glyceryl-L-cysteinyl-[lipoprotein] + a 2-acyl-sn-glycero-3-phospholipid + H(+) [RHEA:48228]
